Riboflavin/FAD biosynthesis in Methylocaldum marinum S8

Genome GCF_003584645.1 (Gammaproteobacteria); 7 of 12 orthologous groups present.

- ribA, GTP cyclohydrolase II (COG0807; EC 3.5.4.25): sS8_RS00650 (WP_119627953.1, 367 aa)
- RibD1, Diaminohydroxyphosphoribosylaminopyrimidine deaminase (COG0117; EC 3.5.4.26): sS8_RS00660 (WP_119627955.1, 370 aa)
- RibD2, 5-amino-6-(5-phosphoribosylamino)uracil reductase (COG1985; EC 1.1.1.193): sS8_RS00660 (WP_119627955.1, 370 aa), sS8_RS22690 (WP_119631764.1, 277 aa), sS8_RS29320 (WP_269461516.1, 249 aa)
- RibB, 3,4-dihydroxy-2-butanone 4-phosphate synthase (COG0108; EC 4.1.99.12): sS8_RS00650 (WP_119627953.1, 367 aa)
- RibE, 6,7-dimethyl-8-ribityllumazine synthase (COG0054; EC 2.5.1.78): sS8_RS00645 (WP_119627952.1, 159 aa)
- RibC, Riboflavin synthase (COG0307; EC 2.5.1.9): sS8_RS00655 (WP_119627954.1, 218 aa)
- RibF1, FAD synthase (COG0196; EC 2.7.7.2): sS8_RS16535 (WP_119630568.1, 318 aa)
Not found in this genome: gch3 (COG2429), ArfB (COG1402), RibCA (COG1731), RifK (COG1339), RibL (COG0615)
